Glycolysis / Gluconeogenesis - Aotus nancymaae (Ma's night monkey)
KEGG pathway anan00010
Organism: Aotus nancymaae (Ma's night monkey) (Eukaryotes > Animals > Mammals > Primates)
Derived from the reference map by orthology, which does not show that the pathway is active here.
Class: Metabolism > Carbohydrate metabolism

Glycolysis is the process of converting glucose into pyruvate and generating small amounts of ATP (energy) and NADH (reducing power). It is a central pathway that produces important precursor metabolites: six-carbon compounds of glucose-6P and fructose-6P and three-carbon compounds of glycerone-P, glyceraldehyde-3P, glycerate-3P, phosphoenolpyruvate, and pyruvate. Acetyl-CoA, another important precursor metabolite, is produced by oxidative decarboxylation of pyruvate. When the enzyme genes of this pathway are examined in completely sequenced genomes, the reaction steps of three-carbon compounds from glycerone-P to pyruvate form a conserved core module, which is found in almost all organisms and which sometimes contains operon structures in bacterial genomes. Gluconeogenesis is a synthesis pathway of glucose from noncarbohydrate precursors. It is essentially a reversal of glycolysis with minor variations of alternative paths.

## Glycolysis (Embden-Meyerhof pathway), glucose => pyruvate (module M00001, complete in this genome)
1) alpha-D-Glucose => alpha-D-Glucose 6-phosphate. ATP + alpha-D-Glucose <=> ADP + alpha-D-Glucose 6-phosphate (R01786, EC 2.7.1.1, 2.7.1.2). Catalysed by hexokinase: HK3 (105707132), HK1 (105716673), HKDC1 (105716693), HK2 (105717137); glucokinase: GCK (105708075). Alternatively: alpha-D-Glucose + ADP <=> alpha-D-Glucose 6-phosphate + AMP (R09085, EC 2.7.1.147). Catalysed by ADP-dependent glucokinase: ADPGK (105716559).
2) alpha-D-Glucose 6-phosphate <=> D-Fructose 6-phosphate (R13199, EC 5.3.1.9). Catalysed by glucose-6-phosphate isomerase: GPI (105707516).
3) D-Fructose 6-phosphate => D-Fructose 1,6-bisphosphate. ATP + D-Fructose 6-phosphate <=> ADP + D-Fructose 1,6-bisphosphate (R00756, EC 2.7.1.11). Catalysed by 6-phosphofructokinase 1: 105709464, PFKL (105711768), PFKM (105721881), PFKP (105727206).
4) D-Fructose 1,6-bisphosphate <=> Glycerone phosphate + D-Glyceraldehyde 3-phosphate (R01068, EC 4.1.2.13). Catalysed by fructose-bisphosphate aldolase, class I: ALDOC (105715124), ALDOA (105725495), ALDOB (105727327).
5) Glycerone phosphate <=> D-Glyceraldehyde 3-phosphate. D-Glyceraldehyde 3-phosphate <=> Glycerone phosphate (R01015, EC 5.3.1.1). Catalysed by triosephosphate isomerase (TIM): 105720327, TPI1 (105731180).
6) D-Glyceraldehyde 3-phosphate <=> 3-Phospho-D-glyceroyl phosphate. D-Glyceraldehyde 3-phosphate + Orthophosphate + NAD+ <=> 3-Phospho-D-glyceroyl phosphate + NADH + H+ (R01061, EC 1.2.1.12). Catalysed by glyceraldehyde 3-phosphate dehydrogenase (phosphorylating): 105710113, 105712678, 105719565, 105721817, 105723394, 105725496, 105731129, GAPDH (105731176), 105734037, 110568161, 110569391, 135268673, 135271906, 135272723, 135273657, 135275694; glyceraldehyde-3-phosphate dehydrogenase (phosphorylating), spermatogenic: GAPDHS (105707180).
7) 3-Phospho-D-glyceroyl phosphate <=> 3-Phospho-D-glycerate. ATP + 3-Phospho-D-glycerate <=> ADP + 3-Phospho-D-glyceroyl phosphate (R01512, EC 2.7.2.3). Catalysed by phosphoglycerate kinase: PGK2 (105709575), 105718833, PGK1 (105719608), 110568802.
8) 3-Phospho-D-glycerate <=> 2-Phospho-D-glycerate. 2-Phospho-D-glycerate <=> 3-Phospho-D-glycerate (R01518, EC 5.4.2.11). Catalysed by 2,3-bisphosphoglycerate-dependent phosphoglycerate mutase: PGAM2 (105708070), PGAM1 (105708153), 105709249, 105730475, 110567339, PGAM4 (110569373), 135268296, 135269399, 135274854; bisphosphoglycerate/phosphoglycerate mutase: BPGM (105726335).
9) 2-Phospho-D-glycerate <=> Phosphoenolpyruvate. 2-Phospho-D-glycerate <=> Phosphoenolpyruvate + H2O (R00658, EC 4.2.1.11). Catalysed by enolase 1/2/3: ENO3 (105722831), ENO2 (105731166), ENO1 (105731743); enolase 4: ENO4 (105714145).
10) Phosphoenolpyruvate => Pyruvate. ATP + Pyruvate <=> ADP + Phosphoenolpyruvate (R00200, EC 2.7.1.40). Catalysed by pyruvate kinase: PKM (105716569), 105719698, 135270657, 135275220; pyruvate kinase isozymes R/L: PKLR (105715486).

## Gluconeogenesis, oxaloacetate => fructose-6P (module M00003, complete in this genome)
1) Oxaloacetate => Phosphoenolpyruvate. GTP + Oxaloacetate <=> GDP + Phosphoenolpyruvate + CO2 (R00431, EC 4.1.1.32). Catalysed by phosphoenolpyruvate carboxykinase (GTP): PCK2 (105727524), PCK1 (105727552). Alternatively: ITP + Oxaloacetate <=> IDP + Phosphoenolpyruvate + CO2 (R00726, EC 4.1.1.32). Catalysed by phosphoenolpyruvate carboxykinase (GTP): PCK2, PCK1.
2) Phosphoenolpyruvate <=> 2-Phospho-D-glycerate. Reaction R00658 (ENO3, ENO2, ENO1, ENO4), as in step 9 of module M00001.
3) 2-Phospho-D-glycerate <=> 3-Phospho-D-glycerate. Reaction R01518 (PGAM2, PGAM1, 105709249, 105730475, 110567339, PGAM4, 135268296, 135269399, 135274854, BPGM), as in step 8 of module M00001.
4) 3-Phospho-D-glycerate <=> 3-Phospho-D-glyceroyl phosphate. Reaction R01512 (PGK2, 105718833, PGK1, 110568802), as in step 7 of module M00001.
5) 3-Phospho-D-glyceroyl phosphate <=> D-Glyceraldehyde 3-phosphate. Reaction R01061 (105710113, 105712678, 105719565, 105721817, 105723394, 105725496, 105731129, GAPDH, 105734037, 110568161, 110569391, 135268673, 135271906, 135272723, 135273657, 135275694, GAPDHS), as in step 6 of module M00001.
6) D-Glyceraldehyde 3-phosphate <=> Glycerone phosphate. Reaction R01015 (105720327, TPI1), as in step 5 of module M00001.
7) Glycerone phosphate + D-Glyceraldehyde 3-phosphate <=> D-Fructose 1,6-bisphosphate. Reaction R01068 (ALDOC, ALDOA, ALDOB), as in step 4 of module M00001.
8) D-Fructose 1,6-bisphosphate => D-Fructose 6-phosphate. D-Fructose 1,6-bisphosphate + H2O <=> D-Fructose 6-phosphate + Orthophosphate (R00762, EC 3.1.3.11). Catalysed by fructose-1,6-bisphosphatase I: 105709935, FBP1 (105723770), FBP2 (105723771), 135272002, 135273122, 135273595.

## Pyruvate oxidation, pyruvate => acetyl-CoA (module M00307, complete in this genome)
1) Pyruvate + Thiamin diphosphate => 2-(alpha-Hydroxyethyl)thiamine diphosphate. Pyruvate + Thiamin diphosphate <=> 2-(alpha-Hydroxyethyl)thiamine diphosphate + CO2 (R00014, EC 1.2.4.1). Catalysed by pyruvate dehydrogenase E1 component subunit alpha: PDHA1 (105704715), PDHA2 (105706999); pyruvate dehydrogenase E1 component subunit beta: PDHB (105724314).
2) 2-(alpha-Hydroxyethyl)thiamine diphosphate + Enzyme N6-(lipoyl)lysine <=> [Dihydrolipoyllysine-residue acetyltransferase] S-acetyldihydrolipoyllysine + Thiamin diphosphate (R03270, EC 1.2.4.1). Catalysed by pyruvate dehydrogenase E1 component subunit alpha: PDHA1, PDHA2; pyruvate dehydrogenase E1 component subunit beta: PDHB.
3) [Dihydrolipoyllysine-residue acetyltransferase] S-acetyldihydrolipoyllysine <=> Acetyl-CoA + Enzyme N6-(dihydrolipoyl)lysine. Acetyl-CoA + Enzyme N6-(dihydrolipoyl)lysine <=> CoA + [Dihydrolipoyllysine-residue acetyltransferase] S-acetyldihydrolipoyllysine (R02569, EC 2.3.1.12). Catalysed by pyruvate dehydrogenase E2 component (dihydrolipoyllysine-residue acetyltransferase): DLAT (105729615), 110568445.
- Alternative to steps 1-3: Pyruvate => Acetyl-CoA. Pyruvate + CoA + NAD+ <=> Acetyl-CoA + CO2 + NADH + H+ (R00209, EC 1.2.1.104). Catalysed by pyruvate dehydrogenase E1 component subunit alpha: PDHA1, PDHA2; pyruvate dehydrogenase E1 component subunit beta: PDHB; dihydrolipoyl dehydrogenase: DLD (105719716); pyruvate dehydrogenase E2 component (dihydrolipoyllysine-residue acetyltransferase): DLAT, 110568445.
4) Enzyme N6-(dihydrolipoyl)lysine <=> Enzyme N6-(lipoyl)lysine. Enzyme N6-(dihydrolipoyl)lysine + NAD+ <=> Enzyme N6-(lipoyl)lysine + NADH + H+ (R07618, EC 1.8.1.4). Catalysed by dihydrolipoyl dehydrogenase: DLD.

## Further reactions
- alpha-D-Glucose <=> beta-D-Glucose (R01602, EC 5.1.3.3). Catalysed by aldose 1-epimerase: GALM (105733103).
- beta-D-Glucose => beta-D-Glucose 6-phosphate. ATP + beta-D-Glucose <=> ADP + beta-D-Glucose 6-phosphate (R01600, EC 2.7.1.1, 2.7.1.2). Catalysed by hexokinase: HK3, HK1, HKDC1, HK2; glucokinase: GCK.
- beta-D-Glucose <=> beta-D-Glucose 6-phosphate. beta-D-Glucose + ADP <=> beta-D-Glucose 6-phosphate + AMP (R09086, EC 2.7.1.147). Catalysed by ADP-dependent glucokinase: ADPGK.
- alpha-D-Glucose 6-phosphate => alpha-D-Glucose. alpha-D-Glucose 6-phosphate + H2O <=> alpha-D-Glucose + Orthophosphate (R01788, EC 3.1.3.9). Catalysed by glucose-6-phosphatase: G6PC2 (105708857), G6PC3 (105711285), G6PC1 (105711386).
- alpha-D-Glucose 6-phosphate <=> beta-D-Glucose 6-phosphate (R02739, EC 5.3.1.9). Catalysed by glucose-6-phosphate isomerase: GPI.
- alpha-D-Glucose 6-phosphate <=> beta-D-Fructose 6-phosphate (R02740, EC 5.3.1.9). Catalysed by glucose-6-phosphate isomerase: GPI.
- 3-Phospho-D-glyceroyl phosphate <=> 2,3-Bisphospho-D-glycerate (R01662, EC 5.4.2.4). Catalysed by bisphosphoglycerate/phosphoglycerate mutase: BPGM.
- 2,3-Bisphospho-D-glycerate <=> 3-Phospho-D-glycerate. 2,3-Bisphospho-D-glycerate + Protein histidine <=> 3-Phospho-D-glycerate + Protein N(tau)-phospho-L-histidine (R01516, EC 5.4.2.11). Catalysed by bisphosphoglycerate/phosphoglycerate mutase: BPGM.
- 2,3-Bisphospho-D-glycerate => 2-Phospho-D-glycerate. 2,3-Bisphospho-D-glycerate + H2O <=> 2-Phospho-D-glycerate + Orthophosphate (R09532, EC 3.1.3.80). Catalysed by multiple inositol-polyphosphate phosphatase / 2,3-bisphosphoglycerate 3-phosphatase: MINPP1 (105727588).
- Acetate => Acetyl-CoA. ATP + Acetate + CoA <=> AMP + Diphosphate + Acetyl-CoA (R00235, EC 6.2.1.1). Catalysed by acetyl-CoA synthetase: ACSS2 (105719199), ACSS1 (105728311).
- Acetaldehyde <=> Acetate. Acetaldehyde + NAD+ + H2O <=> Acetate + NADH + H+ (R00710, EC 1.2.1.3). Catalysed by aldehyde dehydrogenase (NAD+): ALDH2 (105728603), ALDH3A2 (105730705), ALDH1B1 (110566991); aldehyde dehydrogenase family 9 member A1: ALDH9A1 (105728501); aldehyde dehydrogenase family 7 member A1: 105712290, ALDH7A1 (105715808).
- Acetaldehyde <=> Acetate. Acetaldehyde + NADP+ + H2O <=> Acetate + NADPH + H+ (R00711, EC 1.2.1.5). Catalysed by aldehyde dehydrogenase (NAD(P)+): ALDH3B2 (105717661), ALDH3B1 (105717664), ALDH3A1 (105730700).
- (S)-Lactate <=> Pyruvate. (S)-Lactate + NAD+ <=> Pyruvate + NADH + H+ (R00703, EC 1.1.1.27). Catalysed by L-lactate dehydrogenase: 105709042, LDHAL6B (105710670), 105713845, LDHAL6A (105719994), 105719995, 105720198, LDHB (105720527), 105722312, 105723070, 105729388, 110568838, 135274167.
- Ethanol <=> Acetaldehyde. Ethanol + NADP+ <=> Acetaldehyde + NADPH + H+ (R00746, EC 1.1.1.2). Catalysed by alcohol dehydrogenase (NADP+): AKR1A1 (105705007).
- Ethanol <=> Acetaldehyde. Ethanol + NAD+ <=> Acetaldehyde + NADH + H+ (R00754, EC 1.1.1.1). Catalysed by S-(hydroxymethyl)glutathione dehydrogenase / alcohol dehydrogenase: ADH5 (105713532); alcohol dehydrogenase 1/7: 105717539, 105717540, 105717541, 110567003; alcohol dehydrogenase 6: 105732622; alcohol dehydrogenase 4: 105732627.
- D-Glucose 1-phosphate <=> alpha-D-Glucose 6-phosphate (R00959, EC 5.4.2.2). Catalysed by phosphoglucomutase: PGM1 (105710268); phosphoglucomutase / phosphopentomutase: PGM2 (105732750).

## Compounds on the reference map, across all species
Pyruvate; Acetyl-CoA; D-Glucose; Acetate; Oxaloacetate; Thiamin diphosphate; Phosphoenolpyruvate; Acetaldehyde; D-Fructose 6-phosphate; D-Glucose 1-phosphate; Glycerone phosphate; D-Glyceraldehyde 3-phosphate; (S)-Lactate; 3-Phospho-D-glycerate; beta-D-Glucose; 3-Phospho-D-glyceroyl phosphate; alpha-D-Glucose; D-Fructose 1,6-bisphosphate; Ethanol; 2-Phospho-D-glycerate; alpha-D-Glucose 6-phosphate; 2,3-Bisphospho-D-glycerate; beta-D-Glucose 6-phosphate; Salicin; 2-(alpha-Hydroxyethyl)thiamine diphosphate; Arbutin; Arbutin 6-phosphate; Salicin 6-phosphate; Enzyme N6-(lipoyl)lysine; Enzyme N6-(dihydrolipoyl)lysine; [Dihydrolipoyllysine-residue acetyltransferase] S-acetyldihydrolipoyllysine

## Modules complete in this genome
- Glycolysis, core module involving three-carbon compounds (M00002)
- Gluconeogenesis, oxaloacetate => fructose-6P (M00003)
- Glycolysis (Embden-Meyerhof pathway), glucose => pyruvate (M00001)
- Pyruvate oxidation, pyruvate => acetyl-CoA (M00307)

## Related pathways
- Citrate cycle (TCA cycle); Pentose phosphate pathway; Starch and sucrose metabolism; Pyruvate metabolism; Propanoate metabolism
